Glutamate degradation

Organism: Salvia hispanica
Source: Plant Reactome R-SHI-1119458; GO: GABA shunt (GO:0006540)

Inferred computationally, by protein orthology, from the curated rice pathway; names of forms and residue numbers follow that pathway's proteins.

Part of: Amino acid catabolism

Steps in order:

Step 1: Formation of GABA
Inputs: L-Glu
Outputs: CO2 + GABA
Compartment: cytosol
Catalysed by: GAD, glutamate decarboxylase activity (EC 4.1.1.15)
Where:
  L-Glu = L-glutamate(1-)
  GABA = gamma-aminobutyric acid zwitterion
  GAD = any of g14358, Homologues of Glutamate decarboxylase
  Homologues of Glutamate decarboxylase = any of g20137, g26250
Followed by: step 2

Step 2: Formation of succinic semialdehyde
Inputs: GABA + PYR
Outputs: L-Ala + SUCCSA
Compartment: mitochondrial matrix
Catalysed by: Homologues of GABA-T1 [mitochondrion], 4-aminobutyrate:pyruvate transaminase activity (EC 2.6.1.96)
Where:
  PYR = pyruvate
  L-Ala = L-alanine zwitterion
  SUCCSA = 4-oxobutanoate
  Homologues of GABA-T1 = any of g42183, g35202
Followed by: step 3

Step 3: Formation of succinate
Inputs: H2O + NAD+ [mitochondrial matrix] + SUCCSA [mitochondrial matrix]
Outputs: SUCCA [mitochondrial matrix] + NADH [mitochondrial matrix]
Catalysed by: g47813 [mitochondrion], succinate-semialdehyde dehydrogenase (NAD+) activity (EC 1.2.1.24)
Where:
  SUCCA = succinate(2-)

Members (6): g14358, g20137, g26250, g35202, g42183, g47813